Organism: Trifolium pratense
Source: PlantRegMap
Method: promoter scan with the factor's binding motif, no further support

Genes with the motif in their promoter (485):
Tp57577_TGAC_v2_gene10084, Tp57577_TGAC_v2_gene10102, Tp57577_TGAC_v2_gene10111, Tp57577_TGAC_v2_gene1014, Tp57577_TGAC_v2_gene10172, Tp57577_TGAC_v2_gene10241, Tp57577_TGAC_v2_gene10291, Tp57577_TGAC_v2_gene10350, Tp57577_TGAC_v2_gene10367, Tp57577_TGAC_v2_gene10588, Tp57577_TGAC_v2_gene10616, Tp57577_TGAC_v2_gene10639, Tp57577_TGAC_v2_gene10717, Tp57577_TGAC_v2_gene10771, Tp57577_TGAC_v2_gene10887, Tp57577_TGAC_v2_gene10953, Tp57577_TGAC_v2_gene11102, Tp57577_TGAC_v2_gene11193, Tp57577_TGAC_v2_gene11208, Tp57577_TGAC_v2_gene11350, Tp57577_TGAC_v2_gene11357, Tp57577_TGAC_v2_gene11480, Tp57577_TGAC_v2_gene11664, Tp57577_TGAC_v2_gene11800, Tp57577_TGAC_v2_gene11899,
Tp57577_TGAC_v2_gene11934, Tp57577_TGAC_v2_gene12117, Tp57577_TGAC_v2_gene12158, Tp57577_TGAC_v2_gene12228, Tp57577_TGAC_v2_gene12324, Tp57577_TGAC_v2_gene12420, Tp57577_TGAC_v2_gene12445, Tp57577_TGAC_v2_gene12528, Tp57577_TGAC_v2_gene12573, Tp57577_TGAC_v2_gene12608, Tp57577_TGAC_v2_gene12639, Tp57577_TGAC_v2_gene12761, Tp57577_TGAC_v2_gene12817, Tp57577_TGAC_v2_gene12853, Tp57577_TGAC_v2_gene13054, Tp57577_TGAC_v2_gene13182, Tp57577_TGAC_v2_gene13255, Tp57577_TGAC_v2_gene13308, Tp57577_TGAC_v2_gene13458, Tp57577_TGAC_v2_gene13491, Tp57577_TGAC_v2_gene13560, Tp57577_TGAC_v2_gene13757, Tp57577_TGAC_v2_gene13791, Tp57577_TGAC_v2_gene13926, Tp57577_TGAC_v2_gene14019,
Tp57577_TGAC_v2_gene14333, Tp57577_TGAC_v2_gene14473, Tp57577_TGAC_v2_gene14498, Tp57577_TGAC_v2_gene14542, Tp57577_TGAC_v2_gene14680, Tp57577_TGAC_v2_gene14862, Tp57577_TGAC_v2_gene14903, Tp57577_TGAC_v2_gene15107, Tp57577_TGAC_v2_gene15461, Tp57577_TGAC_v2_gene15648, Tp57577_TGAC_v2_gene15664, Tp57577_TGAC_v2_gene15723, Tp57577_TGAC_v2_gene15737, Tp57577_TGAC_v2_gene15776, Tp57577_TGAC_v2_gene15982, Tp57577_TGAC_v2_gene16022, Tp57577_TGAC_v2_gene16161, Tp57577_TGAC_v2_gene16163, Tp57577_TGAC_v2_gene16298, Tp57577_TGAC_v2_gene16351, Tp57577_TGAC_v2_gene16504, Tp57577_TGAC_v2_gene16531, Tp57577_TGAC_v2_gene16547, Tp57577_TGAC_v2_gene16570, Tp57577_TGAC_v2_gene16625,
Tp57577_TGAC_v2_gene16734, Tp57577_TGAC_v2_gene16802, Tp57577_TGAC_v2_gene1692, Tp57577_TGAC_v2_gene16954, Tp57577_TGAC_v2_gene17011, Tp57577_TGAC_v2_gene17130, Tp57577_TGAC_v2_gene1714, Tp57577_TGAC_v2_gene17303, Tp57577_TGAC_v2_gene17482, Tp57577_TGAC_v2_gene17511, Tp57577_TGAC_v2_gene17573, Tp57577_TGAC_v2_gene17611, Tp57577_TGAC_v2_gene17686, Tp57577_TGAC_v2_gene17693, Tp57577_TGAC_v2_gene17786, Tp57577_TGAC_v2_gene17836, Tp57577_TGAC_v2_gene1789, Tp57577_TGAC_v2_gene17947, Tp57577_TGAC_v2_gene17987, Tp57577_TGAC_v2_gene18085, Tp57577_TGAC_v2_gene18112, Tp57577_TGAC_v2_gene18165, Tp57577_TGAC_v2_gene18280, Tp57577_TGAC_v2_gene18362, Tp57577_TGAC_v2_gene1838,
Tp57577_TGAC_v2_gene18540, Tp57577_TGAC_v2_gene18549, Tp57577_TGAC_v2_gene18561, Tp57577_TGAC_v2_gene1859, Tp57577_TGAC_v2_gene18601, Tp57577_TGAC_v2_gene18635, Tp57577_TGAC_v2_gene18699, Tp57577_TGAC_v2_gene18794, Tp57577_TGAC_v2_gene18856, Tp57577_TGAC_v2_gene18859, Tp57577_TGAC_v2_gene18870, Tp57577_TGAC_v2_gene18979, Tp57577_TGAC_v2_gene18988, Tp57577_TGAC_v2_gene19034, Tp57577_TGAC_v2_gene19037, Tp57577_TGAC_v2_gene19202, Tp57577_TGAC_v2_gene19283, Tp57577_TGAC_v2_gene19344, Tp57577_TGAC_v2_gene19373, Tp57577_TGAC_v2_gene19541, Tp57577_TGAC_v2_gene19594, Tp57577_TGAC_v2_gene19605, Tp57577_TGAC_v2_gene19608, Tp57577_TGAC_v2_gene1963, Tp57577_TGAC_v2_gene19804,
Tp57577_TGAC_v2_gene1994, Tp57577_TGAC_v2_gene19977, Tp57577_TGAC_v2_gene19986, Tp57577_TGAC_v2_gene20006, Tp57577_TGAC_v2_gene20069, Tp57577_TGAC_v2_gene20162, Tp57577_TGAC_v2_gene20170, Tp57577_TGAC_v2_gene2021, Tp57577_TGAC_v2_gene20335, Tp57577_TGAC_v2_gene20337, Tp57577_TGAC_v2_gene20850, Tp57577_TGAC_v2_gene20872, Tp57577_TGAC_v2_gene20993, Tp57577_TGAC_v2_gene21049, Tp57577_TGAC_v2_gene21055, Tp57577_TGAC_v2_gene21265, Tp57577_TGAC_v2_gene21408, Tp57577_TGAC_v2_gene21558, Tp57577_TGAC_v2_gene216, Tp57577_TGAC_v2_gene21617, Tp57577_TGAC_v2_gene21674, Tp57577_TGAC_v2_gene2172, Tp57577_TGAC_v2_gene21745, Tp57577_TGAC_v2_gene21771, Tp57577_TGAC_v2_gene21778,
Tp57577_TGAC_v2_gene21824, Tp57577_TGAC_v2_gene21826, Tp57577_TGAC_v2_gene21901, Tp57577_TGAC_v2_gene220, Tp57577_TGAC_v2_gene22086, Tp57577_TGAC_v2_gene22157, Tp57577_TGAC_v2_gene22246, Tp57577_TGAC_v2_gene22377, Tp57577_TGAC_v2_gene22516, Tp57577_TGAC_v2_gene22568, Tp57577_TGAC_v2_gene22690, Tp57577_TGAC_v2_gene22706, Tp57577_TGAC_v2_gene22910, Tp57577_TGAC_v2_gene22918, Tp57577_TGAC_v2_gene22935, Tp57577_TGAC_v2_gene22949, Tp57577_TGAC_v2_gene22997, Tp57577_TGAC_v2_gene23038, Tp57577_TGAC_v2_gene23055, Tp57577_TGAC_v2_gene23056, Tp57577_TGAC_v2_gene23100, Tp57577_TGAC_v2_gene23219, Tp57577_TGAC_v2_gene23269, Tp57577_TGAC_v2_gene23270, Tp57577_TGAC_v2_gene23423,
Tp57577_TGAC_v2_gene2345, Tp57577_TGAC_v2_gene23450, Tp57577_TGAC_v2_gene23510, Tp57577_TGAC_v2_gene23549, Tp57577_TGAC_v2_gene23663, Tp57577_TGAC_v2_gene23681, Tp57577_TGAC_v2_gene23721, Tp57577_TGAC_v2_gene23745, Tp57577_TGAC_v2_gene23854, Tp57577_TGAC_v2_gene23885, Tp57577_TGAC_v2_gene24069, Tp57577_TGAC_v2_gene24076, Tp57577_TGAC_v2_gene24183, Tp57577_TGAC_v2_gene24220, Tp57577_TGAC_v2_gene24285, Tp57577_TGAC_v2_gene24304, Tp57577_TGAC_v2_gene24349, Tp57577_TGAC_v2_gene2451, Tp57577_TGAC_v2_gene24617, Tp57577_TGAC_v2_gene24618, Tp57577_TGAC_v2_gene24629, Tp57577_TGAC_v2_gene24812, Tp57577_TGAC_v2_gene24850, Tp57577_TGAC_v2_gene24885, Tp57577_TGAC_v2_gene24922,
Tp57577_TGAC_v2_gene24981, Tp57577_TGAC_v2_gene25210, Tp57577_TGAC_v2_gene25278, Tp57577_TGAC_v2_gene25319, Tp57577_TGAC_v2_gene25519, Tp57577_TGAC_v2_gene25559, Tp57577_TGAC_v2_gene25569, Tp57577_TGAC_v2_gene25580, Tp57577_TGAC_v2_gene25587, Tp57577_TGAC_v2_gene25776, Tp57577_TGAC_v2_gene25780, Tp57577_TGAC_v2_gene25793, Tp57577_TGAC_v2_gene2583, Tp57577_TGAC_v2_gene25913, Tp57577_TGAC_v2_gene26067, Tp57577_TGAC_v2_gene26131, Tp57577_TGAC_v2_gene26183, Tp57577_TGAC_v2_gene26325, Tp57577_TGAC_v2_gene26348, Tp57577_TGAC_v2_gene26362, Tp57577_TGAC_v2_gene26404, Tp57577_TGAC_v2_gene26463, Tp57577_TGAC_v2_gene2660, Tp57577_TGAC_v2_gene26756, Tp57577_TGAC_v2_gene26806,
Tp57577_TGAC_v2_gene26824, Tp57577_TGAC_v2_gene26892, Tp57577_TGAC_v2_gene27025, Tp57577_TGAC_v2_gene27094, Tp57577_TGAC_v2_gene27153, Tp57577_TGAC_v2_gene27180, Tp57577_TGAC_v2_gene27266, Tp57577_TGAC_v2_gene27335, Tp57577_TGAC_v2_gene27341, Tp57577_TGAC_v2_gene27468, Tp57577_TGAC_v2_gene27500, Tp57577_TGAC_v2_gene27510, Tp57577_TGAC_v2_gene27712, Tp57577_TGAC_v2_gene27750, Tp57577_TGAC_v2_gene27898, Tp57577_TGAC_v2_gene27926, Tp57577_TGAC_v2_gene27996, Tp57577_TGAC_v2_gene28055, Tp57577_TGAC_v2_gene28232, Tp57577_TGAC_v2_gene2826, Tp57577_TGAC_v2_gene28260, Tp57577_TGAC_v2_gene28434, Tp57577_TGAC_v2_gene28456, Tp57577_TGAC_v2_gene28475, Tp57577_TGAC_v2_gene28603,
Tp57577_TGAC_v2_gene28655, Tp57577_TGAC_v2_gene28722, Tp57577_TGAC_v2_gene28783, Tp57577_TGAC_v2_gene28897, Tp57577_TGAC_v2_gene28943, Tp57577_TGAC_v2_gene29004, Tp57577_TGAC_v2_gene29089, Tp57577_TGAC_v2_gene2917, Tp57577_TGAC_v2_gene29270, Tp57577_TGAC_v2_gene29293, Tp57577_TGAC_v2_gene29414, Tp57577_TGAC_v2_gene29431, Tp57577_TGAC_v2_gene29519, Tp57577_TGAC_v2_gene29653, Tp57577_TGAC_v2_gene29659, Tp57577_TGAC_v2_gene29810, Tp57577_TGAC_v2_gene29850, Tp57577_TGAC_v2_gene29893, Tp57577_TGAC_v2_gene29996, Tp57577_TGAC_v2_gene30034, Tp57577_TGAC_v2_gene30126, Tp57577_TGAC_v2_gene30174, Tp57577_TGAC_v2_gene30187, Tp57577_TGAC_v2_gene30188, Tp57577_TGAC_v2_gene30204,
Tp57577_TGAC_v2_gene30223, Tp57577_TGAC_v2_gene30234, Tp57577_TGAC_v2_gene3025, Tp57577_TGAC_v2_gene3029, Tp57577_TGAC_v2_gene30328, Tp57577_TGAC_v2_gene30428, Tp57577_TGAC_v2_gene30453, Tp57577_TGAC_v2_gene30550, Tp57577_TGAC_v2_gene30557, Tp57577_TGAC_v2_gene30664, Tp57577_TGAC_v2_gene30721, Tp57577_TGAC_v2_gene30796, Tp57577_TGAC_v2_gene30817, Tp57577_TGAC_v2_gene30865, Tp57577_TGAC_v2_gene30988, Tp57577_TGAC_v2_gene3102, Tp57577_TGAC_v2_gene31198, Tp57577_TGAC_v2_gene3142, Tp57577_TGAC_v2_gene31548, Tp57577_TGAC_v2_gene31550, Tp57577_TGAC_v2_gene31588, Tp57577_TGAC_v2_gene31639, Tp57577_TGAC_v2_gene31806, Tp57577_TGAC_v2_gene31853, Tp57577_TGAC_v2_gene31883,
Tp57577_TGAC_v2_gene31928, Tp57577_TGAC_v2_gene31969, Tp57577_TGAC_v2_gene31978, Tp57577_TGAC_v2_gene31991, Tp57577_TGAC_v2_gene32018, Tp57577_TGAC_v2_gene32055, Tp57577_TGAC_v2_gene32182, Tp57577_TGAC_v2_gene3226, Tp57577_TGAC_v2_gene32271, Tp57577_TGAC_v2_gene3229, Tp57577_TGAC_v2_gene32316, Tp57577_TGAC_v2_gene32325, Tp57577_TGAC_v2_gene32439, Tp57577_TGAC_v2_gene32541, Tp57577_TGAC_v2_gene32561, Tp57577_TGAC_v2_gene32563, Tp57577_TGAC_v2_gene3260, Tp57577_TGAC_v2_gene32619, Tp57577_TGAC_v2_gene32738, Tp57577_TGAC_v2_gene32746, Tp57577_TGAC_v2_gene32770, Tp57577_TGAC_v2_gene32815, Tp57577_TGAC_v2_gene32861, Tp57577_TGAC_v2_gene32886, Tp57577_TGAC_v2_gene32948,
Tp57577_TGAC_v2_gene33115, Tp57577_TGAC_v2_gene33148, Tp57577_TGAC_v2_gene33411, Tp57577_TGAC_v2_gene33489, Tp57577_TGAC_v2_gene33509, Tp57577_TGAC_v2_gene33703, Tp57577_TGAC_v2_gene33725, Tp57577_TGAC_v2_gene33785, Tp57577_TGAC_v2_gene33817, Tp57577_TGAC_v2_gene33896, Tp57577_TGAC_v2_gene34108, Tp57577_TGAC_v2_gene34123, Tp57577_TGAC_v2_gene3431, Tp57577_TGAC_v2_gene3450, Tp57577_TGAC_v2_gene34503, Tp57577_TGAC_v2_gene34511, Tp57577_TGAC_v2_gene34522, Tp57577_TGAC_v2_gene34563, Tp57577_TGAC_v2_gene34887, Tp57577_TGAC_v2_gene34941, Tp57577_TGAC_v2_gene34995, Tp57577_TGAC_v2_gene35005, Tp57577_TGAC_v2_gene35178, Tp57577_TGAC_v2_gene35567, Tp57577_TGAC_v2_gene35620,
Tp57577_TGAC_v2_gene35631, Tp57577_TGAC_v2_gene35695, Tp57577_TGAC_v2_gene35763, Tp57577_TGAC_v2_gene35797, Tp57577_TGAC_v2_gene35818, Tp57577_TGAC_v2_gene35904, Tp57577_TGAC_v2_gene3596, Tp57577_TGAC_v2_gene36061, Tp57577_TGAC_v2_gene36114, Tp57577_TGAC_v2_gene36207, Tp57577_TGAC_v2_gene3629, Tp57577_TGAC_v2_gene36384, Tp57577_TGAC_v2_gene36720, Tp57577_TGAC_v2_gene36777, Tp57577_TGAC_v2_gene3689, Tp57577_TGAC_v2_gene36931, Tp57577_TGAC_v2_gene36995, Tp57577_TGAC_v2_gene37187, Tp57577_TGAC_v2_gene3724, Tp57577_TGAC_v2_gene37343, Tp57577_TGAC_v2_gene37344, Tp57577_TGAC_v2_gene37387, Tp57577_TGAC_v2_gene37414, Tp57577_TGAC_v2_gene37535, Tp57577_TGAC_v2_gene37764,
Tp57577_TGAC_v2_gene37809, Tp57577_TGAC_v2_gene37832, Tp57577_TGAC_v2_gene38082, Tp57577_TGAC_v2_gene38083, Tp57577_TGAC_v2_gene38190, Tp57577_TGAC_v2_gene38303, Tp57577_TGAC_v2_gene38308, Tp57577_TGAC_v2_gene38338, Tp57577_TGAC_v2_gene38342, Tp57577_TGAC_v2_gene38372, Tp57577_TGAC_v2_gene38389, Tp57577_TGAC_v2_gene38417, Tp57577_TGAC_v2_gene38775, Tp57577_TGAC_v2_gene3892, Tp57577_TGAC_v2_gene39014, Tp57577_TGAC_v2_gene39124, Tp57577_TGAC_v2_gene39315, Tp57577_TGAC_v2_gene39384, Tp57577_TGAC_v2_gene39547, Tp57577_TGAC_v2_gene39562, Tp57577_TGAC_v2_gene39629, Tp57577_TGAC_v2_gene39783, Tp57577_TGAC_v2_gene39862, Tp57577_TGAC_v2_gene39871, Tp57577_TGAC_v2_gene39886,
Tp57577_TGAC_v2_gene40008, Tp57577_TGAC_v2_gene40110, Tp57577_TGAC_v2_gene40153, Tp57577_TGAC_v2_gene40174, Tp57577_TGAC_v2_gene402, Tp57577_TGAC_v2_gene40215, Tp57577_TGAC_v2_gene40223, Tp57577_TGAC_v2_gene40259, Tp57577_TGAC_v2_gene40534, Tp57577_TGAC_v2_gene4328, Tp57577_TGAC_v2_gene4336, Tp57577_TGAC_v2_gene4471, Tp57577_TGAC_v2_gene4725, Tp57577_TGAC_v2_gene4730, Tp57577_TGAC_v2_gene4769, Tp57577_TGAC_v2_gene4832, Tp57577_TGAC_v2_gene4848, Tp57577_TGAC_v2_gene4860, Tp57577_TGAC_v2_gene5090, Tp57577_TGAC_v2_gene5093, Tp57577_TGAC_v2_gene5103, Tp57577_TGAC_v2_gene522, Tp57577_TGAC_v2_gene5308, Tp57577_TGAC_v2_gene5478, Tp57577_TGAC_v2_gene5539,
Tp57577_TGAC_v2_gene5608, Tp57577_TGAC_v2_gene5625, Tp57577_TGAC_v2_gene5721, Tp57577_TGAC_v2_gene5798, Tp57577_TGAC_v2_gene6000, Tp57577_TGAC_v2_gene601, Tp57577_TGAC_v2_gene6056, Tp57577_TGAC_v2_gene6057, Tp57577_TGAC_v2_gene6088, Tp57577_TGAC_v2_gene6201, Tp57577_TGAC_v2_gene6290, Tp57577_TGAC_v2_gene636, Tp57577_TGAC_v2_gene6464, Tp57577_TGAC_v2_gene6542, Tp57577_TGAC_v2_gene6636, Tp57577_TGAC_v2_gene6786, Tp57577_TGAC_v2_gene6946, Tp57577_TGAC_v2_gene7164, Tp57577_TGAC_v2_gene7256, Tp57577_TGAC_v2_gene7341, Tp57577_TGAC_v2_gene7354, Tp57577_TGAC_v2_gene7356, Tp57577_TGAC_v2_gene7518, Tp57577_TGAC_v2_gene7657, Tp57577_TGAC_v2_gene7688,
Tp57577_TGAC_v2_gene7817, Tp57577_TGAC_v2_gene7871, Tp57577_TGAC_v2_gene7872, Tp57577_TGAC_v2_gene7874, Tp57577_TGAC_v2_gene7931, Tp57577_TGAC_v2_gene7955, Tp57577_TGAC_v2_gene7986, Tp57577_TGAC_v2_gene8002, Tp57577_TGAC_v2_gene8019, Tp57577_TGAC_v2_gene8057, Tp57577_TGAC_v2_gene8106, Tp57577_TGAC_v2_gene83, Tp57577_TGAC_v2_gene8387, Tp57577_TGAC_v2_gene8437, Tp57577_TGAC_v2_gene8687, Tp57577_TGAC_v2_gene8703, Tp57577_TGAC_v2_gene8729, Tp57577_TGAC_v2_gene8805, Tp57577_TGAC_v2_gene8930, Tp57577_TGAC_v2_gene9006, Tp57577_TGAC_v2_gene9061, Tp57577_TGAC_v2_gene9087, Tp57577_TGAC_v2_gene911, Tp57577_TGAC_v2_gene9151, Tp57577_TGAC_v2_gene924,
Tp57577_TGAC_v2_gene927, Tp57577_TGAC_v2_gene9301, Tp57577_TGAC_v2_gene9331, Tp57577_TGAC_v2_gene9576, Tp57577_TGAC_v2_gene9653, Tp57577_TGAC_v2_gene966, Tp57577_TGAC_v2_gene9708, Tp57577_TGAC_v2_gene9735, Tp57577_TGAC_v2_gene9806, Tp57577_TGAC_v2_gene9927

Regulon: Tp57577_TGAC_v2_gene34547 targets
